A KEGG organism pathway
Organism: Corynebacterium epidermidicanis (Prokaryotes > Bacteria > Actinomycetota > Corynebacterium)
Projected from a reference pathway through KEGG orthologs, so not all of it need apply to this organism.

## Genes
  ddl (CEPID_05565): D-alanine--D-alanine ligase [K01921; EC 6.3.2.4]
  alr (CEPID_02375): alanine racemase [K01775; EC 5.1.1.1]
  murF (CEPID_08375): UDP-N-acetylmuramoyl-tripeptide--D-alanyl-D-alanine ligase [K01929; EC 6.3.2.10]
  mraY (CEPID_08370): Phospho-N-acetylmuramoyl-pentapeptide-transferase [K01000; EC 2.7.8.13]
  murG (CEPID_08355): UDP-N-acetylglucosamine-N-acetylmuramyl-(pentapeptide) pyrophosphoryl-undecaprenol N-acetylglucosamine transferase [K02563; EC 2.4.1.227]

The pathway described above: Vancomycin resistance - Corynebacterium epidermidicanis
KEGG pathway cei01502
Class: Human Diseases > Drug resistance: antimicrobial
